Pathway: Mucin type O-glycan biosynthesis - Eptesicus fuscus (big brown bat)
KEGG pathway efus00512
Organism: Eptesicus fuscus (big brown bat) (Eukaryotes > Animals > Mammals > Chiroptera)
Projected from a reference pathway through KEGG orthologs, so not all of it need apply to this organism.
Class: Metabolism > Glycan biosynthesis and metabolism

O-glycans are a class of glycans that modify serine or threonine residues of proteins. Biosynthesis of O-glycans starts from the transfer of N-acetylgalactosamine (GalNAc) to serine or threonine. The first GalNAc may be extended with sugars including galactose, N-acetylglucosamine, fucose, or sialic acid, but not mannose, glucose, or xylose. Depending on the sugars added, there are four common O-glycan core structures, cores 1 through 4, and an additional four, cores 5 though 8. Mucins are highly O-glycosylated glycoproteins ubiquitous in mucous secretions on cell surfaces and in body fluids. Mucin O-glycans can be branched, and many sugars or groups of sugars are antigenic. Important modifications of mucin O-glycans include O-acetylation of sialic acid and O-sulfation of galactose and N-acetylglucosamine.

## O-glycan biosynthesis, mucin type core (module M00056, partly present)
1) [Protein]-L-serine + UDP-N-acetyl-D-galactosamine => Tn antigen. UDP-N-acetyl-D-galactosamine + [Protein]-L-serine <=> UDP + Tn antigen (R05907, EC 2.4.1.41). Catalysed by polypeptide N-acetylgalactosaminyltransferase: GALNT3 (103283355), GALNT5 (103283395), GALNT13 (103283402), GALNT16 (103283628), GALNT6 (103285303), GALNT17 (103286055), GALNT12 (103286584), GALNT8 (103288040), GALNT18 (103294620), GALNT10 (103295778), GALNT15 (103296739), GALNTL6 (103298472), GALNT7 (103298473), GALNT9 (103300412), GALNT1 (103301384), GALNT2 (103301637), GALNT11 (103301746), GALNTL5 (103301775), GALNT14 (103305487), GALNT4 (129147036).
2) Tn antigen => Thomsen-Friedenreich antigen. UDP-D-galactose + Tn antigen <=> UDP + Thomsen-Friedenreich antigen (R05908, EC 2.4.1.122). Catalysed by glycoprotein-N-acetylgalactosamine 3-beta-galactosyltransferase: C1GALT1 (103292529); C1GALT1-specific chaperone 1: C1GALT1C1 (103299290).
3) Thomsen-Friedenreich antigen => (Gal)1 (GalNAc)1 (GlcNAc)1 (Ser/Thr)1. UDP-N-acetyl-D-glucosamine + Thomsen-Friedenreich antigen <=> UDP + G00025 (R05912, EC 2.4.1.102). Catalysed by beta-1,3-galactosyl-O-glycosyl-glycoprotein beta-1,6-N-acetylglucosaminyltransferase: GCNT1 (103286517); N-acetylglucosaminyltransferase 3, mucin type: GCNT3 (103283981), 103295111; beta-1,6-N-acetylglucosaminyltransferase 4: GCNT4 (103305198).
4) From the product of step 1: Tn antigen => (GalNAc)1 (GlcNAc)1 (Ser/Thr)1. Reaction R05909. No gene is listed for this step.
5) (GalNAc)1 (GlcNAc)1 (Ser/Thr)1 => (GalNAc)1 (GlcNAc)2 (Ser/Thr)1. UDP-N-acetyl-D-glucosamine + G00028 <=> UDP + G00029 (R05915, EC 2.4.1.148). Catalysed by N-acetylglucosaminyltransferase 3, mucin type: GCNT3, 103295111.
6) From the product of step 1: Tn antigen => (GalNAc)1 (GlcNAc)1 (Ser/Thr)1. UDP-N-acetyl-D-glucosamine + Tn antigen <=> UDP + G00031 (R05910, EC 2.4.1.102). Catalysed by beta-1,3-galactosyl-O-glycosyl-glycoprotein beta-1,6-N-acetylglucosaminyltransferase: GCNT1.

## Further reactions
- Tn antigen => Sialyl-Tn antigen. CMP-N-acetylneuraminate + Tn antigen <=> CMP + Sialyl-Tn antigen (R05911, EC 2.4.3.3). Catalysed by alpha-N-acetylgalactosaminide alpha-2,6-sialyltransferase (sialyltransferase 7A): ST6GALNAC1 (103304962).
- Thomsen-Friedenreich antigen => Sialyl T antigen. CMP-N-acetylneuraminate + Thomsen-Friedenreich antigen <=> CMP + Sialyl T antigen (R05913, EC 2.4.3.4). Catalysed by beta-galactoside alpha-2,3-sialyltransferase (sialyltransferase 4A): ST3GAL1 (103299752); beta-galactoside alpha-2,3-sialyltransferase (sialyltransferase 4B): ST3GAL2 (103284654).
- Sialyl T antigen => (Gal)1 (GalNAc)1 (Neu5Ac)2 (Ser/Thr)1. CMP-N-acetylneuraminate + Sialyl T antigen <=> CMP + G00027 (R05914, EC 2.4.3.3, 2.4.3.7). Catalysed by N-acetylgalactosaminide alpha-2,6-sialyltransferase (sialyltransferase 7C): ST6GALNAC3 (103284135); N-acetylgalactosaminide alpha-2,6-sialyltransferase (sialyltransferase 7D): ST6GALNAC4 (103296062); alpha-N-acetylgalactosaminide alpha-2,6-sialyltransferase (sialyltransferase 7A): ST6GALNAC1; alpha-N-acetylgalactosaminide alpha-2,6-sialyltransferase (sialyltransferase 7B): ST6GALNAC2 (103298390), 103299065.
- Thomsen-Friedenreich antigen => (Gal)1 (GalNAc)1 (Neu5Ac)1 (Ser/Thr)1. CMP-N-acetylneuraminate + Thomsen-Friedenreich antigen <=> CMP + G10794 (R12704, EC 2.4.3.3). Catalysed by alpha-N-acetylgalactosaminide alpha-2,6-sialyltransferase (sialyltransferase 7A): ST6GALNAC1; alpha-N-acetylgalactosaminide alpha-2,6-sialyltransferase (sialyltransferase 7B): ST6GALNAC2, 103299065.
- Thomsen-Friedenreich antigen => (Gal)1 (GalNAc)1 (GlcNAc)1 (Ser/Thr)1. UDP-N-acetyl-D-glucosamine + Thomsen-Friedenreich antigen <=> UDP + G13153 (R12705). Catalysed by beta-1,3-N-acetylglucosaminyltransferase 3: B3GNT3 (103299580).
- (GalNAc)1 (GlcNAc)1 (Ser/Thr)1 => (Gal)1 (GalNAc)1 (GlcNAc)1 (Ser/Thr)1. UDP-D-galactose + G00031 <=> UDP + G00032 (R07628, EC 2.4.1.-). Catalysed by beta-1,4-galactosyltransferase 5: B4GALT5 (103285736).
